Xylan degradation in Ascobolus immersus RN42

Class: Glycan degradation. Proteins placed by automatic annotation (unreviewed entries).

Other members. Genes: BJ508DRAFT_333781 (A0A3N4HNU2), BJ508DRAFT_411594 (A0A3N4IKN7)
